# Chromatin organisation > nucleosome remodeling > other chromatin remodeling activities > SSO1653-like group > chromatin remodeling factor (SHPRH)

Organism: Oryza brachyantha
Source: MapMan bin assignment (PLAZA 5.0)

Genes assigned to this bin (2):
- OB07G31910
- LOC102710658 (F-box protein At3g54460)

Identifier: 12.4.8.2.1
Parent bin: Chromatin organisation > nucleosome remodeling > other chromatin remodeling activities > SSO1653-like group
